Organism: Paracidovorax wautersii. Proteins placed by automatic annotation (unreviewed entries).

Member: ribonucleoside-diphosphate reductase (EC 1.17.4.1). Genes: SAMN04489711_11329 (A0A1I2G1N3), SAMN04489711_11330 (A0A1I2G384)
  a 2'-deoxyribonucleoside 5'-diphosphate + [thioredoxin]-disulfide + H2O = a ribonucleoside 5'-diphosphate + [thioredoxin]-dithiol [RHEA:23252]

Pathway: DNA replication (genetic information processing) in Paracidovorax wautersii.
